Gut microbiome atlas model msp_0561: Reactions with no subsystem (part 1 of 2)
Organism: unclassified Lachnospiraceae (metagenomic species pangenome msp_0561)
451 reactions.

1. Raffinose:raffinose alpha-D-galactosyltransferase, EC 2.4.1.166
   2 Melitose ⇌ Sucrose + 1F-alpha-D-Galactosylraffinose  (cytosol)

2. 4-(4-Deoxy-beta-D-gluc-4-enuronosyl)-D-galacturonate lyase, EC 4.2.2.6
   4-(4-Deoxy-beta-D-gluc-4-enuronosyl)-D-galacturonate → 2 5-Dehydro-4-deoxy-D-glucuronate  (cytosol)

3. Triphosphate phosphohydrolase, EC 3.6.1.25, 3.6.1.1
   Phosphate + PPi → H2O + Triphosphate  (cytosol)

4. ATP:polyphosphate phosphotransferase, EC 2.7.4.1
   ADP + H+ + Triphosphate → ATP + PPi  (cytosol)

5. adenylate kinase (Inorganic triphosphate), EC 2.7.4.3
   AMP + H+ + Triphosphate ⇌ ADP + PPi  (cytosol)

6. Adenosine 3',5'-bisphosphate 3'(2')-phosphohydrolase, EC 3.1.3.7
   H2O + Adenosine 3-5-bisphosphate → Phosphate + AMP + H+  (cytosol)

7. S-Adenosyl-L-homocysteine aminohydrolase, EC 3.5.4.28
   NH3 + S-Inosyl-L-homocysteine → H2O + S-Adenosyl-homocysteine + H+  (cytosol)

8. S-adenosyl-L-methionine:arsenite As-methyltransferase, EC 2.1.1.137
   S-Adenosyl-L-methionine + Arsenite ⇌ S-Adenosyl-homocysteine + 2 H+ + Methylarsonate  (cytosol)

9. uroporphyrinogen methyltransferase, EC 2.1.1.107
   2 S-Adenosyl-L-methionine + UroporphyrinogenIII ⇌ 2 S-Adenosyl-homocysteine + 4 H+ + Sirohydrochlorin  (cytosol)

10. sirohydrochlorin ferrochelatase
   Fe2+ + Sirohydrochlorin ⇌ 2 H+ + Siroheme  (cytosol)

11. Biomass_Bacteria
   54.613 H2O + 59.98 ATP + 0.001787 NAD + 4.5e-05 NADH + 0.000335 NADPH + 0.000112 NADP + 0.000168 CoA + 0.01128 NH3 + 0.000223 FAD + 0.000223 Pyridoxal phosphate + 0.000223 S-Adenosyl-L-methionine + 0.000279 Acetyl-CoA + 0.2557 L-Glutamate + 0.000223 Heme + 0.003008 Mn2+ + 0.5953 Glycine + 0.003008 Zn2+ + 0.4991 L-Alanine + 0.2091 GTP + 0.3334 L-Lysine + 0.2342 L-Aspartate + 0.000223 GSH + 0.00376 Sulfate + 0.2874 L-Arginine + 0.1298 CTP + 0.2557 L-Glutamine + 0.2097 L-Serine + 0.000223 TPP + 0.003008 Cu2+ + 0.1493 L-Methionine + 0.1401 UTP + 0.004512 Ca2+ + 0.05523 L-Tryptophan + 0.18 L-Phenylalanine + 0.134 L-Tyrosine + 3.1e-05 Malonyl-CoA + 9.8e-05 Succinyl-CoA + 0.08899 L-Cysteine + 0.000223 Tetrahydrofolate + 0.004512 Cl- + 0.4378 L-Leucine + 0.02481 dATP + 0.03327 Putrescine + 0.0921 L-Histidine + 0.000223 5-10-Methylenetetrahydrofolate + 0.2148 L-Proline + 0.2342 L-Asparagine + 0.003008 Co2+ + 0.4119 L-Valine + 0.2465 L-Threonine + 0.000223 10-Formyltetrahydrofolate + 0.000223 Chorismate + 0.000223 Riboflavin + 0.02561 dGTP + 0.007519 Mg + 0.006744 Spermidine + 0.2823 L-Isoleucine + 0.000223 5-Methyltetrahydrofolate + 0.02561 dCTP + 0.02481 TTP + 0.000223 Siroheme + 5.5e-05 Bactoprenyl diphosphate + 0.006767 Fe2+ + 0.006767 fe3 + 0.001345 two linked disacharide tripeptide murein units (uncrosslinked, middle of chain) + 0.000605 two disacharide linked murein units, tripeptide crosslinked tetrapeptide (A2pm->D-ala) (middle of chain) + 0.005381 two linked disacharide tetrapeptide murein units (uncrosslinked, middle of chain) + 0.005448 two disacharide linked murein units, tetrapeptide corsslinked tetrapeptide (A2pm->D-ala) (middle of chain) + 0.000673 three disacharide linked murein units (tetrapeptide crosslinked tetrapeptide (A2pm->D-ala) & tetrapeptide corsslinked tetrapeptide (A2pm->D-ala)) (middle of chain) → 59.81 ADP + 58.8062 Phosphate + 0.7498 PPi + 59.81 H+ + Biomass  (cytosol)

12. 2,3-Diaminopropionate ammonia-lyase, EC 4.3.1.15
   H2O + H+ + 2,3-Diaminopropionate → 2 NH3 + Pyruvate  (cytosol)

13. Cystathionine L-homocysteine-lyase (deaminating), EC 4.4.1.8
   H2O + Cystathionine ⇌ NH3 + Pyruvate + Homocysteine  (cytosol)

14. 2-Acetolactate pyruvate-lyase (carboxylating), EC 2.2.1.6
   TPP + ALCTT ⇌ Pyruvate + 2-Hydroxyethyl-ThPP  (cytosol)

15. rxn05938, EC 1.2.7.1
   CoA + Pyruvate + Oxidizedferredoxin → CO2 + Acetyl-CoA + H+ + Reducedferredoxin  (cytosol)

16. dTDP-4-acetamido-4,6-dideoxy-D-glucose:2-oxoglutarate, EC 2.6.1.33
   CoA + 2-Oxoglutarate + H+ + dTDP-4-acetamido-4,6-dideoxy-D-glucose ⇌ Acetyl-CoA + L-Glutamate + dTDP-4-oxo-6-deoxy-D-glucose  (cytosol)

17. Acetyl-CoA:carbon-dioxide ligase (ADP-forming), EC 6.4.1.2
   Acetyl-CoA + Carboxybiotin-carboxyl-carrier protein → Malonyl-CoA + Holo-[carboxylase]  (cytosol)

18. biotin-carboxyl-carrier-protein:carbon-dioxide ligase (ADP-forming), EC 6.3.4.14
   ATP + H2CO3 + Holo-[carboxylase] ⇌ ADP + Phosphate + H+ + Carboxybiotin-carboxyl-carrier protein  (cytosol)

19. Spermidine acetyltransferase (N8), EC 2.3.1.57
   Acetyl-CoA + Spermidine → CoA + H+ + N8-Acetylspermidine  (cytosol)

20. Spermidine acetyltransferase (spermine), EC 2.3.1.57
   2 Acetyl-CoA + Spermine → 2 CoA + 2 H+ + N1,N12-Diacetylspermine  (cytosol)

21. acetyl-CoA:phosphinothricin N-acetyltransferase, EC 2.3.1.183
   Acetyl-CoA + Phosphinothricin ⇌ CoA + N-Acetylphinothricin  (cytosol)

22. 10-Formyltetrahydrofolate:L-glutamate ligase (ADP-forming), EC 6.3.2.12, 6.3.2.17
   ATP + L-Glutamate + 10-Formyltetrahydrofolate → ADP + Phosphate + H+ + 10-Formyl-THF-L-glutamate  (cytosol)

23. 10-Formyltetrahydrofolyl L-glutamate:L-glutamate gamma-ligase, EC 6.3.2.17
   ATP + L-Glutamate + 10-Formyl-THF-L-glutamate → ADP + Phosphate + H+ + 10-Formyl-THF-polyglutamate  (cytosol)

24. 4-Hydroxy-L-glutamate:2-oxoglutarate aminotransferase, EC 2.6.1.23, 2.6.1.1
   2-Oxoglutarate + 4-Hydroxy-L-glutamate ⇌ L-Glutamate + 4-Hydroxy-2-oxoglutarate  (cytosol)

25. L-Glutamate:ferredoxin oxidoreductase (transaminating), EC 1.4.7.1
   2 L-Glutamate + Oxidizedferredoxin ⇌ 2-Oxoglutarate + L-Glutamine + 2 H+ + Reducedferredoxin  (cytosol)

26. Oxalosuccinate:NADP+ oxidoreductase (decarboxylating), EC 1.1.1.42
   NADPH + CO2 + 2-Oxoglutarate → NADP + 2 H+ + Oxalosuccinate  (cytosol)

27. 2-oxoglutarate synthase (rev), EC 1.2.7.3
   CO2 + H+ + Succinyl-CoA + Reducedferredoxin ⇌ CoA + 2-Oxoglutarate + Oxidizedferredoxin  (cytosol)

28. rxn11732, EC 1.1.1.95
   NADH + 2-Oxoglutarate + H+ → NAD + 2-Hydroxyglutarate  (cytosol)

29. Reduced ferredoxin:H+ oxidoreductase, EC 1.12.7.2
   2 Oxidizedferredoxin + H2 → 2 H+ + 2 Reducedferredoxin  (cytosol)

30. Ferredoxin:NADP+ oxidoreductase, EC 1.18.1.2
   NADP + H+ + Reducedferredoxin ⇌ NADPH + Oxidizedferredoxin  (cytosol)

31. 2-oxobutanoate:ferredoxin 2-oxidoreductase (CoA-propionylating), EC 1.2.7.1, 1.2.7.2
   CoA + 2-Oxobutyrate + Oxidizedferredoxin ⇌ CO2 + H+ + Propionyl-CoA + Reducedferredoxin  (cytosol)

32. 3-(indol-3-yl)pyruvate:ferredoxin oxidoreductase, EC 1.2.7.8
   CO2 + H+ + S-2-(Indol-3-yl)acetyl-CoA + Reducedferredoxin → CoA + Indolepyruvate + Oxidizedferredoxin  (cytosol)

33. Phosphoenolpyruvate:protein-L-histidine N-pros-phosphotransferase, EC 2.7.3.9
   Pyruvate + H+ + Protein N-pros-phosphohistidine → Phosphoenolpyruvate + Protein histidine  (cytosol)

34. CTP:pyruvate O2-phosphotransferase, EC 2.7.1.40
   Phosphoenolpyruvate + CDP → Pyruvate + CTP  (cytosol)

35. PDH2, EC 1.2.7.1
   CoA + Pyruvate + FMN + H+ → CO2 + Acetyl-CoA + FMNH2  (cytosol)

36. TMDSf, EC 2.1.1.45
   5-10-Methylenetetrahydrofolate + dUMP + FMNH2 ⇌ FMN + Tetrahydrofolate + dTMP  (cytosol)

37. 5,6,7,8-Tetrahydrofolate:NAD+ oxidoreductase, EC 1.5.1.3
   NAD + Tetrahydrofolate → NADH + 3 H+ + Folate  (cytosol)

38. 5,6,7,8-Tetrahydrofolate:NADP+ oxidoreductase, EC 1.5.1.3
   NADP + Tetrahydrofolate → NADPH + 3 H+ + Folate  (cytosol)

39. Hypothetical enzyme
   H2O + Pyruvate + Glyceraldehyde3-phosphate → Phosphate + CO2 + 1-Deoxy-D-xylulose  (cytosol)

40. thiazole synthesis from xylulose
   L-Tyrosine + L-Cysteine + 1-Deoxy-D-xylulose → H2O + CO2 + NH3 + Pyruvate + 2 H+ + 4-Methyl-5--2-hydroxyethyl-thiazole + 4-Hydroxy-benzylalcohol  (cytosol)

41. rxn90004, EC 2.7.1.40
   Pyruvate + dCTP ⇌ Phosphoenolpyruvate + dCDP  (cytosol)

42. UTP:pyruvate O2-phosphotransferase, EC 2.7.1.40
   UDP + Phosphoenolpyruvate → Pyruvate + UTP  (cytosol)

43. rxn90005, EC 2.7.1.40
   Pyruvate + TTP ⇌ Phosphoenolpyruvate + dTDP  (cytosol)

44. ITP:pyruvate O2-phosphotransferase, EC 2.7.1.40
   Phosphoenolpyruvate + IDP → Pyruvate + ITP  (cytosol)

45. ITP:D-fructose-6-phosphate 1-phosphotransferase, EC 2.7.1.11
   ITP + D-fructose-6-phosphate → IDP + D-fructose-1,6-bisphosphate  (cytosol)

46. adentylate kinase (ITP), EC 2.7.4.3
   AMP + ITP ⇌ ADP + IDP  (cytosol)

47. ITP:Sedoheptulose 7-phosphate 1-phosphotransferase, EC 2.7.1.11
   ITP + Sedoheptulose7-phosphate → IDP + Sedoheptulose 1,7-bisphosphate  (cytosol)

48. UTP:D-fructose-6-phosphate 1-phosphotransferase, EC 2.7.1.11
   UTP + D-fructose-6-phosphate → UDP + D-fructose-1,6-bisphosphate  (cytosol)

49. UTP:Sedoheptulose 7-phosphate 1-phosphotransferase, EC 2.7.1.11
   UTP + Sedoheptulose7-phosphate → UDP + Sedoheptulose 1,7-bisphosphate  (cytosol)

50. UDP-N-acetylglucosamine diphosphorylase, EC 2.7.7.23
   UTP + N-Acetyl-D-glucosamine1-phosphate ⇌ PPi + UDP-N-acetyl-D-galactosamine  (cytosol)

51. UDP-N-acetyl-D-galactosamine pyrophosphohydrolase (periplasm), EC 3.6.1.45
   H2O + UDP-N-acetyl-D-galactosamine → UMP + N-Acetyl-D-galactosamine 1-phosphate  (cytosol)

52. UDPMurAc(oyl-L-Ala-D-gamma-Glu-L-Lys-D-Ala-D-Ala):undecaprenyl-, EC 2.7.8.13
   Undecaprenylphosphate + UDP-N-acetylmuramoyl-L-alanyl-D-glutamyl-L-lysyl-D-alanyl-D-alanine ⇌ UMP + N-acetylmuramoyl-L-alanyl-D-glutamyl-L-lysyl-D-alanyl-D-alanine-diphosphoundecaprenol  (cytosol)

53. UDP-N-acetylglucosamine-N-acetylmuramyl-(pentapeptide)pyrophosphoryl-undecaprenol N-acetylglucosamine transferase, EC 2.4.1.227
   UDP-N-acetylglucosamine + N-acetylmuramoyl-L-alanyl-D-glutamyl-L-lysyl-D-alanyl-D-alanine-diphosphoundecaprenol ⇌ UDP + Undecaprenyl-diphospho-N-acetylmuramoyl-(N-acetylglucosamine)-L-alanyl-D-glutamyl-L-lysyl-D-alanyl-D-alanine  (cytosol)

54. Undecaprenyl-diphospho-N-acetylmuramoyl-(N-acetylglucosamine)-, EC 6.3.1.2
   ATP + NH3 + Undecaprenyl-diphospho-N-acetylmuramoyl-(N-acetylglucosamine)-L-alanyl-D-glutamyl-L-lysyl-D-alanyl-D-alanine → ADP + Phosphate + H+ + Undecaprenyl-diphospho-N-acetylmuramoyl-(N-acetylglucosamine)-L-alanyl-D-glutaminyl-L-lysyl-D-alanyl-D-alanine  (cytosol)

55. N-acetyl-D-galactosamine 1-phosphatase (periplasm), EC 3.1.3.10
   H2O + N-Acetyl-D-galactosamine 1-phosphate → Phosphate + H+ + N-Acetyl-D-chondrosamine  (cytosol)

56. 4-hydroxy-benzyl-alcohol dehydrogenase
   NAD + 4-Hydroxy-benzylalcohol ⇌ NADH + H+ + p-Hydroxybenzaldehyde  (cytosol)

57. CTP:D-fructose-6-phosphate 1-phosphotransferase, EC 2.7.1.11
   CTP + D-fructose-6-phosphate → CDP + D-fructose-1,6-bisphosphate  (cytosol)

58. CTP:Sedoheptulose 7-phosphate 1-phosphotransferase, EC 2.7.1.11
   CTP + Sedoheptulose7-phosphate → CDP + Sedoheptulose 1,7-bisphosphate  (cytosol)

59. CTP:N-acylneuraminate cytidylyltransferase, EC 2.7.7.43
   CTP + N-Acylneuraminate → PPi + CMP-N-acylneuraminate  (cytosol)

60. CDP-diacylglycerol synthetase (n-C12:0), EC 2.7.7.41
   CTP + 1,2-didodecanoyl-sn-glycerol 3-phosphate ⇌ PPi + CDP-1,2-didodecanoylglycerol  (cytosol)

61. Phosphatidylglycerol synthase (n-C12:0), EC 2.7.8.5
   Glycerol-3-phosphate + CDP-1,2-didodecanoylglycerol ⇌ CMP + Phosphatidylglycerophosphate didodecanoyl  (cytosol)

62. CDP-diacylglycerol synthetase (n-C14:0), EC 2.7.7.41
   CTP + 1,2-ditetradecanoyl-sn-glycerol 3-phosphate ⇌ PPi + CDP-1,2-ditetradecanoylglycerol  (cytosol)

63. Phosphatidylglycerol synthase (n-C14:0), EC 2.7.8.5
   Glycerol-3-phosphate + CDP-1,2-ditetradecanoylglycerol ⇌ CMP + Phosphatidylglycerophosphate ditetradecanoyl  (cytosol)

64. CDP-diacylglycerol synthetase (n-C14:1), EC 2.7.7.41
   CTP + 1,2-ditetradec-7-enoyl-sn-glycerol 3-phosphate ⇌ PPi + CDP-1,2-ditetradec-7-enoylglycerol  (cytosol)

65. Phosphatidylglycerol synthase (n-C14:1), EC 2.7.8.5
   Glycerol-3-phosphate + CDP-1,2-ditetradec-7-enoylglycerol ⇌ CMP + Phosphatidylglycerophosphate ditetradec-7-enoyl  (cytosol)

66. CDP-diacylglycerol synthetase (n-C16:0), EC 2.7.7.41
   CTP + 1,2-dihexadecanoyl-sn-glycerol 3-phosphate ⇌ PPi + CDP-1,2-dihexadecanoylglycerol  (cytosol)

67. Phosphatidylglycerol synthase (n-C16:0), EC 2.7.8.5
   Glycerol-3-phosphate + CDP-1,2-dihexadecanoylglycerol → CMP + Phosphatidylglycerophosphate dihexadecanoyl  (cytosol)

68. CDP-diacylglycerol synthetase (n-C16:1), EC 2.7.7.41
   CTP + 1,2-dihexadec-9-enoyl-sn-glycerol 3-phosphate ⇌ PPi + CDP-1,2-dihexadec-9-enoylglycerol  (cytosol)

69. Phosphatidylglycerol synthase (n-C16:1), EC 2.7.8.5
   Glycerol-3-phosphate + CDP-1,2-dihexadec-9-enoylglycerol ⇌ CMP + Phosphatidylglycerophosphate dihexadec-9-enoyl  (cytosol)

70. CDP-diacylglycerol synthetase (n-C18:0), EC 2.7.7.41
   CTP + 1,2-dioctadecanoyl-sn-glycerol 3-phosphate ⇌ PPi + CDP-1,2-dioctadecanoylglycerol  (cytosol)

71. Phosphatidylglycerol synthase (n-C18:0), EC 2.7.8.5
   Glycerol-3-phosphate + CDP-1,2-dioctadecanoylglycerol ⇌ CMP + Phosphatidylglycerophosphate dioctadecanoyl  (cytosol)

72. CDP-diacylglycerol synthetase (n-C18:1), EC 2.7.7.41
   CTP + 1,2-dioctadec-11-enoyl-sn-glycerol 3-phosphate ⇌ PPi + CDP-1,2-dioctadec-11-enoylglycerol  (cytosol)

73. Phosphatidylglycerol synthase (n-C18:1), EC 2.7.8.5
   Glycerol-3-phosphate + CDP-1,2-dioctadec-11-enoylglycerol ⇌ CMP + Phosphatidylglycerophosphate dioctadec-11-enoyl  (cytosol)

74. ribonucleoside-triphosphate reductase (CTP) (flavodoxin)
   CTP + flavodoxin (reduced) ⇌ H2O + dCTP + flavodoxin (oxidized)  (cytosol)

75. flavodoxin reductase (NADPH), EC 1.18.1.2
   NADPH + H+ + flavodoxin (oxidized) ⇌ NADP + flavodoxin (reduced)  (cytosol)

76. ribonucleoside-triphosphate reductase (ATP) (flavodoxin)
   ATP + flavodoxin (reduced) ⇌ H2O + dATP + flavodoxin (oxidized)  (cytosol)

77. rxn90003, EC 2.7.2.3
   H+ + dATP + 3-Phosphoglycerate ⇌ dADP + 1,3-Bisphospho-D-glycerate  (cytosol)

78. 3-Phospho-D-glyceroyl phosphate phosphohydrolase, EC 3.6.1.7
   H2O + 1,3-Bisphospho-D-glycerate → Phosphate + 2 H+ + 3-Phosphoglycerate  (cytosol)

79. rxn90002, EC 2.7.2.3
   H+ + 3-Phosphoglycerate + dGTP ⇌ 1,3-Bisphospho-D-glycerate + dGDP  (cytosol)

80. mevalonate kinase (ctp), EC 2.7.1.36
   CTP + Mevalonic acid → CDP + 5-phosphomevalonate  (cytosol)

81. phosphopantothenate-cysteine ligase, EC 6.3.2.5
   CTP + L-Cysteine + 4-phosphopantothenate → Phosphate + H+ + CDP + (R)-4'-Phosphopantothenoyl-L-cysteine  (cytosol)

82. isoheptadecanoyl-phosphatidate cytidylyltransferase, EC 2.7.7.41
   CTP + 1,2-diisoheptadecanoyl-sn-glycerol 3-phosphate ⇌ PPi + CDP-1,2-diisoheptadecanoylglycerol  (cytosol)

83. isoheptadecanoyl-CDPdiacylglycerol:sn-glycerol-3-phosphate 3-phosphatidyltransferase, EC 2.7.8.5
   Glycerol-3-phosphate + CDP-1,2-diisoheptadecanoylglycerol → CMP + Diisoheptadecanoylphosphatidylglycerophosphate  (cytosol)

84. anteisoheptadecanoyl-phosphatidate cytidylyltransferase, EC 2.7.7.41
   CTP + 1,2-dianteisoheptadecanoyl-sn-glycerol 3-phosphate ⇌ PPi + CDP-1,2-dianteisoheptadecanoylglycerol  (cytosol)

85. anteisoheptadecanoyl-CDPdiacylglycerol:sn-glycerol-3-phosphate 3-phosphatidyltransferase, EC 2.7.8.5
   Glycerol-3-phosphate + CDP-1,2-dianteisoheptadecanoylglycerol → CMP + Dianteisoheptadecanoylphosphatidylglycerophosphate  (cytosol)

86. isotetradecanoyl-phosphatidate cytidylyltransferase, EC 2.7.7.41
   CTP + 1,2-diisotetradecanoyl-sn-glycerol 3-phosphate ⇌ PPi + CDP-1,2-diisotetradecanoylglycerol  (cytosol)

87. isotetradecanoyl-CDPdiacylglycerol:sn-glycerol-3-phosphate 3-phosphatidyltransferase, EC 2.7.8.5
   Glycerol-3-phosphate + CDP-1,2-diisotetradecanoylglycerol → CMP + Diisotetradecanoylphosphatidylglycerophosphate  (cytosol)

88. isopentadecanoyl-phosphatidate cytidylyltransferase, EC 2.7.7.41
   CTP + 1,2-diisopentadecanoyl-sn-glycerol 3-phosphate ⇌ PPi + CDP-1,2-diisopentadecanoylglycerol  (cytosol)

89. isopentadecanoyl-CDPdiacylglycerol:sn-glycerol-3-phosphate 3-phosphatidyltransferase, EC 2.7.8.5
   Glycerol-3-phosphate + CDP-1,2-diisopentadecanoylglycerol → CMP + Diisopentadecanoylphosphatidylglycerophosphate  (cytosol)

90. anteisopentadecanoyl-phosphatidate cytidylyltransferase, EC 2.7.7.41
   CTP + 1,2-dianteisopentadecanoyl-sn-glycerol 3-phosphate ⇌ PPi + CDP-1,2-dianteisopentadecanoylglycerol  (cytosol)

91. anteisopentadecanoyl-CDPdiacylglycerol:sn-glycerol-3-phosphate 3-phosphatidyltransferase, EC 2.7.8.5
   Glycerol-3-phosphate + CDP-1,2-dianteisopentadecanoylglycerol → CMP + Dianteisopentadecanoylphosphatidylglycerophosphate  (cytosol)

92. isohexadecanoyl-phosphatidate cytidylyltransferase, EC 2.7.7.41
   CTP + 1,2-diisohexadecanoyl-sn-glycerol 3-phosphate ⇌ PPi + CDP-1,2-diisohexadecanoylglycerol  (cytosol)

93. isohexadecanoyl-CDPdiacylglycerol:sn-glycerol-3-phosphate 3-phosphatidyltransferase, EC 2.7.8.5
   Glycerol-3-phosphate + CDP-1,2-diisohexadecanoylglycerol → CMP + Diisohexadecanoylphosphatidylglycerophosphate  (cytosol)

94. (S)-2-Aceto-2-hydroxybutanoate pyruvate-lyase (carboxylating), EC 2.2.1.6
   2-Oxobutyrate + 2-Hydroxyethyl-ThPP → TPP + 2-Aceto-2-hydroxybutanoate  (cytosol)

95. D-xylulose-5-phosphate:thiamin diphosphate, EC 2.2.1.1, 2.2.1.3
   TPP + D-Xylulose5-phosphate ⇌ Glyceraldehyde3-phosphate + 2-(1,2-Dihydroxyethyl)-TPP  (cytosol)

96. D-Sedoheptulose-7-phosphate:thiamin diphosphate, EC 2.2.1.1
   TPP + Sedoheptulose7-phosphate ⇌ ribose-5-phosphate + 2-(1,2-Dihydroxyethyl)-TPP  (cytosol)

97. D-Mannose-6-phosphate ketol-isomerase, EC 5.3.1.8
   D-mannose-6-phosphate ⇌ D-fructose-6-phosphate  (cytosol)

98. Pyrophosphate:D-fructose-6-phosphate 1-phosphotransferase, EC 2.7.1.90
   PPi + D-fructose-6-phosphate → Phosphate + H+ + D-fructose-1,6-bisphosphate  (cytosol)

99. D-Glucose-6-phosphate ketol-isomerase, EC 5.3.1.9
   D-glucose-6-phosphate ⇌ D-fructose-6-phosphate  (cytosol)

100. Glycerophosphodiester glycerophosphohydrolase, EC 3.1.4.46
   H2O + Glycerophosphodiester → Alcohol + Glycerol-3-phosphate  (cytosol)

101. G3POA_BS, EC 2.3.1.15
   Glycerol-3-phosphate + 0.1 Palmitoyl-CoA + 0.03 strcoa + 0.03 Myristoyl-CoA + 0.07 fa11coa + 0.17 fa12coa + 0.01 fa1coa + 0.2 fa3coa + 0.34 fa4coa + 0.05 fa6coa ⇌ CoA + 0.01 1ag3p_BS  (cytosol)

102. glycerol-3-phosphate O-acyltransferase, EC 2.3.1.15
   Glycerol-3-phosphate + 0.1 Palmitoyl-CoA + 0.03 strcoa + 0.03 Myristoyl-CoA + 0.07 Iso-C17:0 CoA + 0.17 Anteiso-C17:0 CoA + 0.01 Iso-C14:0 CoA + 0.2 Iso-C15:0 CoA + 0.34 Anteiso-C15:0 CoA + 0.05 Iso-C16:0 CoA ⇌ CoA + 0.01 1ag3p_BS  (cytosol)

103. glycerol-3-phosphate acyltransferase (C12:0), EC 2.3.1.15
   Glycerol-3-phosphate + Dodecanoyl-ACP → ACP + 1-dodecanoyl-sn-glycerol 3-phosphate  (cytosol)

104. tetradecanoyl-ACP:[acyl-carrier-protein] transferase, EC 2.3.1.1
   CoA + Myristoyl-ACP ⇌ Myristoyl-CoA + ACP  (cytosol)

105. myristoyl-glycerol-3-phosphate O-acyltransferase, EC 2.3.1.15
   Glycerol-3-phosphate + Myristoyl-CoA → CoA + 1-tetradecanoyl-sn-glycerol 3-phosphate  (cytosol)

106. 1-tetradecanoyl-sn-glycerol 3-phosphate O-acyltransferase (n-C14:0), EC 2.3.1.51
   Myristoyl-ACP + 1-tetradecanoyl-sn-glycerol 3-phosphate → ACP + 1,2-ditetradecanoyl-sn-glycerol 3-phosphate  (cytosol)

107. 1-tetradec-7-enoyl-sn-glycerol 3-phosphate O-acyltransferase (n-C14:1), EC 2.3.1.51
   Tetradecenoyl-ACP + 1-tetradec-7-enoyl-sn-glycerol 3-phosphate ⇌ ACP + 1,2-ditetradec-7-enoyl-sn-glycerol 3-phosphate  (cytosol)

108. 1-octadec-7-enoyl-sn-glycerol 3-phosphate O-acyltransferase (n-C18:1), EC 2.3.1.51
   Octadecenoyl-ACP + 1-octadec-11-enoyl-sn-glycerol 3-phosphate ⇌ ACP + 1,2-dioctadec-11-enoyl-sn-glycerol 3-phosphate  (cytosol)

109. glycerol-3-phosphate acyltransferase (C14:1), EC 2.3.1.15
   Glycerol-3-phosphate + Tetradecenoyl-ACP ⇌ ACP + 1-tetradec-7-enoyl-sn-glycerol 3-phosphate  (cytosol)

110. glycerol-3-phosphate acyltransferase (C18:1), EC 2.3.1.15
   Glycerol-3-phosphate + Octadecenoyl-ACP ⇌ ACP + 1-octadec-11-enoyl-sn-glycerol 3-phosphate  (cytosol)

111. Lysophospholipase L1 (2-acylglycerophosphotidate, n-C18:1) (periplasm), EC 3.1.1.5
   H2O + 1-octadec-11-enoyl-sn-glycerol 3-phosphate → H+ + Glycerol-3-phosphate + octadecenoate  (cytosol)

112. glycerol-3-phosphate acyltransferase (C14:0), EC 2.3.1.15
   Glycerol-3-phosphate + Myristoyl-ACP → ACP + 1-tetradecanoyl-sn-glycerol 3-phosphate  (cytosol)

113. Lysophospholipase L1 (2-acylglycerophosphotidate, n-C14:0) (periplasm), EC 3.1.1.5
   H2O + 1-tetradecanoyl-sn-glycerol 3-phosphate → H+ + Glycerol-3-phosphate + Myristic acid  (cytosol)

114. glycerol-3-phosphate acyltransferase (C16:0), EC 2.3.1.15
   Glycerol-3-phosphate + Palmitoyl-ACP → ACP + 1-hexadecanoyl-sn-glycerol 3-phosphate  (cytosol)

115. 1-hexadecanoyl-sn-glycerol 3-phosphate O-acyltransferase (n-C16:0), EC 2.3.1.51
   Palmitoyl-ACP + 1-hexadecanoyl-sn-glycerol 3-phosphate → ACP + 1,2-dihexadecanoyl-sn-glycerol 3-phosphate  (cytosol)

116. Lysophospholipase L1 (2-acylglycerophosphotidate, n-C16:0) (periplasm), EC 3.1.1.5
   H2O + 1-hexadecanoyl-sn-glycerol 3-phosphate → H+ + Glycerol-3-phosphate + Palmitate  (cytosol)

117. glycerol-3-phosphate acyltransferase (C16:1), EC 2.3.1.15
   Glycerol-3-phosphate + Hexadecenoyl-ACP → ACP + 1-hexadec-9-enoyl-sn-glycerol 3-phosphate  (cytosol)

118. 1-hexadec-7-enoyl-sn-glycerol 3-phosphate O-acyltransferase (n-C16:1), EC 2.3.1.51
   Hexadecenoyl-ACP + 1-hexadec-9-enoyl-sn-glycerol 3-phosphate → ACP + 1,2-dihexadec-9-enoyl-sn-glycerol 3-phosphate  (cytosol)

119. Lysophospholipase L1 (2-acylglycerophosphotidate, n-C16:1) (periplasm), EC 3.1.1.5
   H2O + 1-hexadec-9-enoyl-sn-glycerol 3-phosphate → H+ + Glycerol-3-phosphate + hexadecenoate  (cytosol)

120. glycerol-3-phosphate acyltransferase (C18:0), EC 2.3.1.15
   Glycerol-3-phosphate + Octadecanoyl-ACP → ACP + 1-octadecanoyl-sn-glycerol 3-phosphate  (cytosol)

121. 1-octadecanoyl-sn-glycerol 3-phosphate O-acyltransferase (n-C18:0), EC 2.3.1.51
   Octadecanoyl-ACP + 1-octadecanoyl-sn-glycerol 3-phosphate → ACP + 1,2-dioctadecanoyl-sn-glycerol 3-phosphate  (cytosol)

122. Lysophospholipase L1 (2-acylglycerophosphotidate, n-C18:0) (periplasm), EC 3.1.1.5
   H2O + 1-octadecanoyl-sn-glycerol 3-phosphate → H+ + Glycerol-3-phosphate + ocdca  (cytosol)

123. palmitoyl-glycerol-3-phosphate O-acyltransferase, EC 2.3.1.15
   Glycerol-3-phosphate + Palmitoyl-CoA → CoA + 1-hexadecanoyl-sn-glycerol 3-phosphate  (cytosol)

124. palmitoyl-1-acylglycerol-3-phosphate O-acyltransferase, EC 2.3.1.51
   Palmitoyl-CoA + 1-hexadecanoyl-sn-glycerol 3-phosphate → CoA + 1,2-dihexadecanoyl-sn-glycerol 3-phosphate  (cytosol)

125. isoheptadecanoyl-glycerol-3-phosphate O-acyltransferase, EC 2.3.1.15
   Glycerol-3-phosphate + fa11coa → CoA + 1-isoheptadecanoyl-sn-glycerol 3-phosphate  (cytosol)

126. isoheptadecanoyl-1-acylglycerol-3-phosphate O-acyltransferase, EC 2.3.1.51
   fa11coa + 1-isoheptadecanoyl-sn-glycerol 3-phosphate → CoA + 1,2-diisoheptadecanoyl-sn-glycerol 3-phosphate  (cytosol)

127. anteisoheptadecanoyl-glycerol-3-phosphate O-acyltransferase, EC 2.3.1.15
   Glycerol-3-phosphate + fa12coa → CoA + 1-anteisoheptadecanoyl-sn-glycerol 3-phosphate  (cytosol)

128. anteisoheptadecanoyl-1-acylglycerol-3-phosphate O-acyltransferase, EC 2.3.1.51
   fa12coa + 1-anteisoheptadecanoyl-sn-glycerol 3-phosphate → CoA + 1,2-dianteisoheptadecanoyl-sn-glycerol 3-phosphate  (cytosol)

129. isotetradecanoyl-glycerol-3-phosphate O-acyltransferase, EC 2.3.1.15
   Glycerol-3-phosphate + fa1coa → CoA + 1-isotetradecanoyl-sn-glycerol 3-phosphate  (cytosol)

130. isotetradecanoyl-1-acylglycerol-3-phosphate O-acyltransferase, EC 2.3.1.51
   fa1coa + 1-isotetradecanoyl-sn-glycerol 3-phosphate → CoA + 1,2-diisotetradecanoyl-sn-glycerol 3-phosphate  (cytosol)

131. isopentadecanoyl-glycerol-3-phosphate O-acyltransferase, EC 2.3.1.15
   Glycerol-3-phosphate + fa3coa → CoA + 1-isopentadecanoyl-sn-glycerol 3-phosphate  (cytosol)

132. isopentadecanoyl-1-acylglycerol-3-phosphate O-acyltransferase, EC 2.3.1.51
   fa3coa + 1-isopentadecanoyl-sn-glycerol 3-phosphate → CoA + 1,2-diisopentadecanoyl-sn-glycerol 3-phosphate  (cytosol)

133. anteisopentadecanoyl-glycerol-3-phosphate O-acyltransferase, EC 2.3.1.15
   Glycerol-3-phosphate + fa4coa → CoA + 1-anteisopentadecanoyl-sn-glycerol 3-phosphate  (cytosol)

134. anteisopentadecanoyl-1-acylglycerol-3-phosphate O-acyltransferase, EC 2.3.1.51
   fa4coa + 1-anteisopentadecanoyl-sn-glycerol 3-phosphate → CoA + 1,2-dianteisopentadecanoyl-sn-glycerol 3-phosphate  (cytosol)

135. isohexadecanoyl-glycerol-3-phosphate O-acyltransferase, EC 2.3.1.15
   Glycerol-3-phosphate + fa6coa → CoA + 1-isohexadecanoyl-sn-glycerol 3-phosphate  (cytosol)

136. isohexadecanoyl-1-acylglycerol-3-phosphate O-acyltransferase, EC 2.3.1.51
   fa6coa + 1-isohexadecanoyl-sn-glycerol 3-phosphate → CoA + 1,2-diisohexadecanoyl-sn-glycerol 3-phosphate  (cytosol)

137. fatty-acid-CoA ligase (octadecanoate transport via vectoral Co-A coupling), EC 6.2.1.3
   ATP + CoA + H+ + ocdca → PPi + AMP + strcoa  (cytosol)

138. stearoyl-1-acylglycerol-3-phosphate O-acyltransferase, EC 2.3.1.51
   strcoa + 1-octadecanoyl-sn-glycerol 3-phosphate → CoA + 1,2-dioctadecanoyl-sn-glycerol 3-phosphate  (cytosol)

139. fatty-acid-CoA ligase (hexadecenoate transport via vectoral Co-A coupling), EC 6.2.1.3
   ATP + CoA + H+ + hexadecenoate → PPi + AMP + Hexadecenoyl-CoA  (cytosol)

140. myristoyl-1-acylglycerol-3-phosphate O-acyltransferase, EC 2.3.1.51
   Myristoyl-CoA + 1-tetradecanoyl-sn-glycerol 3-phosphate → CoA + 1,2-ditetradecanoyl-sn-glycerol 3-phosphate  (cytosol)

141. fatty-acid-CoA ligase (octadecenoate transport via vectoral Co-A coupling), EC 6.2.1.3
   ATP + CoA + H+ + octadecenoate → PPi + AMP + Octadecenoyl-CoA  (cytosol)

142. Lysophospholipase L1 (2-acylglycerophosphotidate, n-C14:1) (periplasm), EC 3.1.1.5
   H2O + 1-tetradec-7-enoyl-sn-glycerol 3-phosphate → H+ + Glycerol-3-phosphate + tetradecenoate  (cytosol)

143. fatty-acid-CoA ligase (tetradecenoate transport via vectoral Co-A coupling), EC 6.2.1.3
   ATP + CoA + H+ + tetradecenoate → PPi + AMP + Tetradecenoyl-CoA  (cytosol)

144. 1-tetradecanoyl-sn-glycerol 3-phosphate O-acyltransferase (n-C12:0), EC 2.3.1.51
   Dodecanoyl-ACP + 1-dodecanoyl-sn-glycerol 3-phosphate → ACP + 1,2-didodecanoyl-sn-glycerol 3-phosphate  (cytosol)

145. Lysophospholipase L1 (2-acylglycerophosphotidate, n-C12:0) (periplasm), EC 3.1.1.5
   H2O + 1-dodecanoyl-sn-glycerol 3-phosphate → H+ + Glycerol-3-phosphate + ddca  (cytosol)

146. fatty-acid-CoA ligase (dodecanoate transport via vectoral Co-A coupling), EC 6.2.1.3
   ATP + CoA + H+ + ddca → PPi + AMP + Lauroyl-CoA  (cytosol)

147. D-Galactose:NAD+ 1-oxidoreductase, EC 1.1.1.21
   NADH + Dulcose → NAD + 3 H+ + Galactose  (cytosol)

148. aldose-1-epimerase, EC 5.1.3.3
   beta D-Galactose ⇌ Galactose  (cytosol)

149. D-Galactose:NADP+ 1-oxidoreductase, EC 1.1.1.21
   NADPH + Dulcose → NADP + 3 H+ + Galactose  (cytosol)

150. sn-Glycero-3-phospho-1-inositol glycerophosphohydrolase, EC 3.1.4.44, 3.1.4.46
   H2O + sn-glycero-3-Phospho-1-inositol → Glycerol-3-phosphate + L-Inositol  (cytosol)

151. 5-Methyltetrahyfrofolate:(acceptor) oxidoreductase, EC 1.5.1.20, 1.7.99.5
   5-10-Methylenetetrahydrofolate + FADH2 ⇌ FAD + 5-Methyltetrahydrofolate  (cytosol)

152. Phenol sulfate sulfohydrolase, EC 3.1.6.1
   H2O + Arylsulfate → Sulfate + H+ + Phenol  (cytosol)

153. Sulfate adenyltransferase, EC 2.7.7.4
   H2O + ATP + GTP + Sulfate → Phosphate + PPi + GDP + APS  (cytosol)

154. S-(5-deoxy-D-ribos-5-yl)-L-homocysteine homocysteine-lyase, EC 4.4.1.21
   H2O + S-Ribosylhomocysteine → D-Ribose + Homocysteine  (cytosol)

155. N-D-ribosylpurine ribohydrolase, EC 3.2.2.1
   H2O + Nebularine ⇌ D-Ribose + Purine  (cytosol)

156. Purine nucleoside:orthophosphate ribosyltransferase, EC 2.4.2.1
   Phosphate + H+ + Nebularine ⇌ Purine + Ribose 1-phosphate  (cytosol)

157. Pyrimidine-nucleoside:orthophosphate alpha-D-ribosyltransferase, EC 2.4.2.2
   Phosphate + N-D-Ribosylpyrimidine ⇌ Pyrimidine + Ribose 1-phosphate  (cytosol)

158. citrate hydro-lyase, EC 4.2.1.3
   Citrate ⇌ Isocitrate  (cytosol)

159. Lactose 6-phosphate galactohydrolase, EC 3.2.1.23
   H2O + Lactose-6-phosphate → Phosphate + H+ + LACT  (cytosol)

160. Lactose galactohydrolase, EC 3.2.1.108, 3.2.1.23
   H2O + LACT → D-Glucose + Galactose  (cytosol)

161. xylose isomerase, EC 5.3.1.5
   D-Glucose ⇌ D-Fructose  (cytosol)

162. ATP:D-fructose 6-phosphotransferase, EC 2.7.1.1, 2.7.1.4
   ATP + D-Fructose → ADP + D-fructose-6-phosphate  (cytosol)

163. Amylomaltase (maltohexaose), EC 2.4.1.25
   Maltose + Maltohexaose ⇌ D-Glucose + Maltoheptaose  (cytosol)

164. Glucokinase, EC 2.7.1.2
   ATP + D-Glucose → ADP + beta-D-Glucose 6-phosphate  (cytosol)

165. beta-glucosidase (methyl-alpha-D-glucoside), EC 3.2.1.21
   H2O + alpha-Methyl-D-glucoside ⇌ D-Glucose + Methanol  (cytosol)

166. beta-glucosidase, EC 3.2.1.21
   H2O + beta-Methylglucoside ⇌ D-Glucose + Methanol  (cytosol)

167. Protein-L-glutamate-O4-methyl-ester acylhydrolase, EC 3.1.1.61
   H2O + Protein glutamate methyl ester ⇌ H+ + Methanol + Protein glutamate  (cytosol)

168. S-Adenosyl-L-methionine:protein-L-glutamate O-methyltransferase, EC 2.1.1.80
   S-Adenosyl-L-methionine + Protein glutamate → S-Adenosyl-homocysteine + Protein glutamate methyl ester  (cytosol)

169. butanoate:NAD+ delta2-oxidoreductase, EC 1.3.1.31
   NADH + H+ + 2-Butenoate → NAD + Butyrate  (cytosol)

170. N-Acyl-O-acetylneuraminate O-acetylesterase, EC 3.1.1.53
   H2O + N-Acetyl-O-acetylneuraminate → Acetate + H+ + Neu5Ac  (cytosol)

171. O-Acetylhomoserine succinate-lyase (adding cysteine), EC 2.5.1.48
   Selenocysteine + O-Acetylhomoserine ⇌ Acetate + H+ + Selenocystathionine  (cytosol)

172. Selenocystathionine Lysteine-lyase (deaminating), EC 4.4.1.1
   H2O + Selenocystathionine ⇌ NH3 + 2-Oxobutyrate + Selenocysteine  (cytosol)

173. Pyrimidine-5'-nucleotide phosphoribo(deoxyribo)hydrolase, EC 3.2.2.10
   H2O + Pyrimidine 5'-nucleotide → 3 H+ + ribose-5-phosphate + Pyrimidine  (cytosol)

174. Shikimate:NADP+ 5-oxidoreductase, EC 1.1.1.25
   NADPH + H+ + 5-Dehydroshikimate → NADP + Shikimate  (cytosol)

175. O-Succinyl-L-homoserine succinate-lyase (adding cysteine), EC 2.5.1.48, 4.2.99.9
   Succinate + Cystathionine ⇌ L-Cysteine + O-Succinyl-L-homoserine  (cytosol)

176. Lactaldehyde:NAD+ 1-oxidoreductase, EC 1.1.1.21
   NADH + H+ + 2-Oxopropanal → NAD + Lactaldehyde  (cytosol)

177. Propane-1,2-diol:NAD+ 1-oxidoreductase, EC 1.1.1.21
   NADPH + H+ + Lactaldehyde → NADP + 1,2-Propanediol  (cytosol)

178. 2-Acyl-sn-glycero-3-phosphocholine acylhydrolase, EC 3.1.1.5
   H2O + 3-Lysolecithin → Carboxylic acid + H+ + Glycerophosphocholine  (cytosol)

179. (R)-10-Hydroxystearate 10-hydro-lyase, EC 4.2.1.53
   H2O + Oleate → (R)-10-Hydroxystearate  (cytosol)

180. D-O-Phosphoserine phosphohydrolase, EC 3.1.3.3
   H2O + D-O-Phosphoserine → Phosphate + H+ + D-Serine  (cytosol)

181. 2-Propyn-1-al:NAD+ oxidoreductase, EC 1.2.1.3
   H2O + NAD + 2-Propyn-1-al → NADH + 2 H+ + Propynoate  (cytosol)

182. dTDPglucose 4-epimerase, EC 5.1.3.2
   dTDPglucose ⇌ dTDP-galactose  (cytosol)

183. 2-Acetolactate methylmutase, EC 5.4.99.3, 1.1.1.86
   2-Oxo-3-hydroxyisovalerate → ALCTT  (cytosol)

184. (2R,3S)-2,3-dimethylmalate hydro-lyase (dimethylmaleate-forming), EC 4.2.1.85
   (2R,3S)-2,3-Dimethylmalate ⇌ H2O + Dimethylmaleic acid  (cytosol)

185. Galactosylglycerol galactohydrolase, EC 3.2.1.23
   H2O + Galactosylglycerol → Glycerol + Galactose  (cytosol)

186. Digalactosylceramide galactohydrolase, EC 3.2.1.22
   H2O + Digalactosylceramide → Galactose + Cerebroside  (cytosol)

187. N-Acetylmuramoyl-Ala amidohydrolase, EC 3.5.1.28
   H2O + N-Acetylmuramoyl-Ala ⇌ L-Alanine + N-Acetyl-D-muramoate  (cytosol)

188. N-Acetylmuramoyl-Ala amidohydrolase, EC 3.5.1.28
   H2O + N-Acetylmuramoyl-Ala ⇌ L-Alanine + N-Acetylmuramate  (cytosol)

189. Trihexosylceramide N-acetylhexosaminohydrolase, EC 3.2.1.52
   H2O + Globoside → N-Acetyl-D-chondrosamine + Trihexosylceramide  (cytosol)

190. 3-Phospho-D-erythronate hydro-lyase, EC 4.2.1.11
   3-Phospho-D-erythronate ⇌ H2O + Phosphoenol-4-deoxy-3-tetrulosonate  (cytosol)

191. (S)-4-Amino-5-oxopentanoate:NADP+ 5-oxidoreductase, EC 1.2.1.41
   NADP + Phosphate + L-Glutamate1-semialdehyde ⇌ NADPH + L-Glutamyl 1-phosphate  (cytosol)

192. Glycodeoxycholate amidohydrolase, EC 3.5.1.24
   H2O + Glycodeoxycholate ⇌ Glycine + Deoxycholate  (cytosol)

193. Taurodeoxycholate amidohydrolase, EC 3.5.1.24
   H2O + Taurodeoxycholate ⇌ Taurine + Deoxycholate  (cytosol)

194. 1-(1-Alkenyl)-sn-glycero-3-phosphocholine acylhydrolase, EC 3.1.1.5
   H2O + 1-Alkenylglycerophosphocholine → H+ + Glycerophosphocholine + Alkenate  (cytosol)

195. UDPgalactose:beta-D-galactosyl-1,4-N-acetyl-D-glucosamine, EC 2.4.1.87
   UDP-galactose + N-Acetyllactosamine ⇌ UDP + alpha-D-Galactosyl-1,3-beta-D-galactosyl-1,4-N-acetyl-D-glucosamine  (cytosol)

196. UDPgalactose:beta-D-galactosyl-beta-1,4-N-acetyl-D-glucosaminyl-, EC 2.4.1.87
   UDP-galactose + beta-D-Galactosyl-beta-1,4-N-acetyl-D-glucosaminylglycopeptide ⇌ UDP + alpha-D-Galactosyl-1,3-D-galactosylbeta-1,4-N-acetyglucosaminyl- glycopeptide  (cytosol)

197. ATP:L-methione S-adenosyltransferase, EC 2.5.1.6
   H2O + ATP + Selenomethionine ⇌ Phosphate + PPi + Se-Adenosylselenomethionine  (cytosol)

198. dTDP-6-deoxy-L-mannose:NADP+ 4-oxidoreductase, EC 1.1.1.133
   NADPH + H+ + GDP-4-oxo-L-rhamnose → NADP + GDP-L-rhamnose  (cytosol)

199. rxn03282, EC 1.1.1.1
   NAD + 5beta-Cholestane-3alpha,7alpha,26-triol ⇌ NADH + H+ + 3alpha,7alpha-Dihydroxy-5beta-cholestan-26-al  (cytosol)

200. 3alpha,7alpha-Dihydroxy-5beta-cholestan-26-al:NAD+ oxidoreductase, EC 1.2.1.3
   H2O + NAD + 3alpha,7alpha-Dihydroxy-5beta-cholestan-26-al → NADH + 2 H+ + 3alpha,7alpha-Dihydroxy-5beta-cholestanate  (cytosol)

201. Bilirubin beta-diglucuronide glucuronosohydrolase, EC 3.2.1.31
   2 H2O + 4 H+ + Bilirubin-bisglucuronoside → 2 Glucuronate + D-Urobilinogen  (cytosol)

202. Bilirubin beta-diglucuronide glucuronosohydrolase, EC 1.-.-.-, 3.2.1.31
   2 H2O + 6 H+ + Bilirubin-bisglucuronoside + Donor ⇌ 2 Glucuronate + D-Urobilinogen + Oxidized donor  (cytosol)

203. Undecaprenyl-diphospho-N-acetylmuramoyl-(N-acetylglucosamine)-, EC 6.3.1.2
   ATP + NH3 + Undecaprenyl-diphospho-N-acetylmuramoyl--N-acetylglucosamine-L-ala-D-glu-meso-2-6-diaminopimeloyl-D-ala-D-ala → ADP + Phosphate + H+ + Undecaprenyl-diphospho-N-acetylmuramoyl-(N-acetylglucosamine)-L-alanyl-D-glutaminyl-meso-2,6-diaminopimeloyl-D-alanyl-D-alanine  (cytosol)

204. Gal-beta1->3GalNAc-beta1->4Gal-beta1->4Glc-beta1->1'Cer, EC 3.2.1.23
   H2O + GA1 → Galactose + GA2  (cytosol)

205. beta-D-Galactosyl-1,4-beta-D-glucosylceramide, EC 3.2.1.52
   H2O + GA2 → N-Acetyl-D-chondrosamine + LacCer  (cytosol)

206. Acylneuraminyl hydrolase, EC 3.2.1.18
   H2O + GQ1 → Neu5Ac + GT1b  (cytosol)

207. rxn03467, EC 3.2.1.18
   H2O + GT1b → Neu5Ac + GD1b  (cytosol)

208. rxn03548, EC 1.1.1.1
   trans-3-Chloro-2-propene-1-ol → 2 H+ + 3-Chloroallyl aldehyde  (cytosol)

209. ADPglucose:sn-glycerol-3-phosphate 2-beta-D-glucosyltransferase, EC 1.2.1.3
   H2O + 3-Chloroallyl aldehyde → 3 H+ + cis-3-Chloroacrylic acid  (cytosol)

210. rxn03549, EC 1.1.1.1
   cis-3-Chloro-2-propene-1-ol → 2 H+ + 3-Chloroallyl aldehyde  (cytosol)

211. beta-D-Galactopyranosyl-(13)-N-acetyl-D-hexosamine:phosphate, EC 2.4.1.211
   Phosphate + H+ + Lacto-N-biose ⇌ N-Acetyl-D-glucosamine + D-Galactose 1-phosphate  (cytosol)

212. D-galactose 1-phosphatase, EC 3.1.3.10
   H2O + D-Galactose 1-phosphate → Phosphate + H+ + Galactose  (cytosol)

213. trans-hexaprenyltranstransferase, EC 2.5.1.30
   Isopentenyldiphosphate + all-trans-Hexaprenyl diphosphate → PPi + all-trans-Heptaprenyl diphosphate  (cytosol)

214. rxn12008, EC 2.5.1.-
   Isopentenyldiphosphate + all-trans-Heptaprenyl diphosphate → PPi + Farnesylfarnesylgeraniol  (cytosol)

215. (E)-octaprenyl-diphosphate:isopentenyl-diphosphate, EC 2.5.1.11
   Isopentenyldiphosphate + Farnesylfarnesylgeraniol → PPi + Solanesyl diphosphate  (cytosol)

216. (E)-nonaprenyl-diphosphate:isopentenyl-diphosphatenonaprenyltranstransferase, EC 2.5.1.-
   Isopentenyldiphosphate + Solanesyl diphosphate → PPi + all trans Decaprenyl diphosphate  (cytosol)

217. di-trans,poly-cis-decaprenyl-diphosphate:isopentenyl-diphosphate, EC 2.5.1.31
   Isopentenyldiphosphate + all trans Decaprenyl diphosphate → PPi + Bactoprenyl diphosphate  (cytosol)

218. murein polymerizing transglycosylase 2 (three linked units)
   Undecaprenyl-diphospho-N-acetylmuramoyl--N-acetylglucosamine-L-ala-D-glu-meso-2-6-diaminopimeloyl-D-ala-D-ala + two linked disacharide pentapeptide murein units (uncrosslinked, middle of chain) ⇌ Bactoprenyl diphosphate + three linked disacharide pentapeptide murein units (uncrosslinked, middle of chain)  (cytosol)

219. murein crosslinking transpeptidase 1A:(A2pm->D-ala) (periplasm)
   three linked disacharide pentapeptide murein units (uncrosslinked, middle of chain) ⇌ 2 D-Alanine + three disacharide linked murein units (pentapeptide crosslinked tetrapeptide (A2pm->D-ala) tetrapeptide corsslinked tetrapeptide (A2pm->D-ala)) (middle of chain)  (cytosol)

220. D-alanine:oxygen oxidoreductase (deaminating), EC 1.4.3.3, 1.4.3.19
   H2O + O2 + D-Alanine → NH3 + Pyruvate + H2O2  (cytosol)

221. murein D,D-carboxypeptidase (murein5px4p) (periplasm), EC 3.4.16.4
   H2O + two disacharide linked murein units, pentapeptide crosslinked tetrapeptide (A2pm->D-ala) (middle of chain) ⇌ D-Alanine + two disacharide linked murein units, tetrapeptide corsslinked tetrapeptide (A2pm->D-ala) (middle of chain)  (cytosol)

222. murein D,D-carboxypeptidase (murein5px4px4p) (periplasm), EC 3.4.16.4
   H2O + three disacharide linked murein units (pentapeptide crosslinked tetrapeptide (A2pm->D-ala) tetrapeptide corsslinked tetrapeptide (A2pm->D-ala)) (middle of chain) ⇌ D-Alanine + three disacharide linked murein units (tetrapeptide crosslinked tetrapeptide (A2pm->D-ala) & tetrapeptide corsslinked tetrapeptide (A2pm->D-ala)) (middle of chain)  (cytosol)

223. murein D,D-carboxypeptidase (murein5p5p) (periplasm), EC 3.4.16.4
   H2O + two linked disacharide pentapeptide murein units (uncrosslinked, middle of chain) ⇌ D-Alanine + two linked disacharide pentapeptide and tetrapeptide murein units (uncrosslinked, middle of chain)  (cytosol)